Organism: Gloeomargarita lithophora Alchichica-D10. Proteins placed by automatic annotation (unreviewed entries).

Member: anhydro-N-acetylmuramic acid kinase (EC 2.7.1.170). Genes: anmK (GlitD10_2724, A0A1J0AGQ3)
  1,6-anhydro-N-acetyl-beta-muramate + ATP + H2O = N-acetyl-D-muramate 6-phosphate + ADP + H(+) [RHEA:24952]

Pathway: peptidoglycan recycling (cell wall biogenesis) in Gloeomargarita lithophora Alchichica-D10.
